# Cell wall organisation > pectin > modification and degradation > pectate lyase

Organism: Tripterygium wilfordii
Source: MapMan bin assignment (PLAZA 5.0)

Genes assigned to this bin (20):
TWI63G0647, TWI39G1170, TWI15G0463, TWI38G0958, TWI60G0028, TWI63G1130, TWI34G0879, TWI36G0366, TWI39G0200, TWI74G1014, TWI09G0887, TWI18G0109, TWI75G0157, TWI60G0675, TWI73G0957, TWI18G0076, TWI14G0147, TWI59G0601, TWI23G0775, TWI56G0861

Identifier: 21.3.5.2
Parent bin: Cell wall organisation > pectin > modification and degradation
